Novobiocin biosynthesis - Lysinibacillus fusiformis
KEGG pathway lfu00401
Organism: Lysinibacillus fusiformis (Prokaryotes > Bacteria > Bacilli > Lysinibacillus)
Genes are placed on KEGG's reference pathway by orthology. The organism may not use every step.
Class: Metabolism > Biosynthesis of other secondary metabolites

Reactions:
* L-Tyrosine <=> 3-(4-Hydroxyphenyl)pyruvate. L-Tyrosine + 2-Oxoglutarate <=> 3-(4-Hydroxyphenyl)pyruvate + L-Glutamate (R00734, EC 2.6.1.1, 2.6.1.9). Catalysed by aspartate aminotransferase: HR49_16075; histidinol-phosphate aminotransferase: HR49_16565.
* Prephenate => 3-(4-Hydroxyphenyl)pyruvate. Prephenate + NAD+ <=> 3-(4-Hydroxyphenyl)pyruvate + CO2 + NADH + H+ (R01728, EC 1.3.1.12). Catalysed by prephenate dehydrogenase: HR49_16560.
